One subsystem of EMBL GEMs Verrucosispora maris AB 18 032, a genome-scale metabolic model of Verrucosispora maris AB 18 032: 3 reactions and 6 genes.
The model file names no subsystems; reactions are grouped by the subsystem or pathway that their identifiers have in BiGG, VMH, KEGG or MetaCyc, so a group may be only a fragment of its pathway.

reaction | equation | compartment | EC | gene rule | PMID
Acetyl-CoA synthase (propionate) | ATP + CoA + Propionate (n-C3:0) -> AMP + Propanoyl-CoA + Diphosphate | cytosol | 6.2.1.17 | WP_013731049.1 | -
Propionyl-CoA carboxylase | ATP + Bicarbonate + Propanoyl-CoA -> ADP + H+ + (S)-Methylmalonyl-CoA + Phosphate | cytosol | 6.4.1.3 | WP_043722467.1 or (WP_013731557.1 and WP_013736309.1) or (WP_013736309.1 and WP_013736310.1) | -
(S)-Methylmalonate semialdehyde:NAD+ oxidoreductase (CoA-propanoylating) | CoA + NAD+ + (S)-Methylmalonate semialdehyde -> CO2 + NADH + Propanoyl-CoA | cytosol | 1.2.1.27 | WP_013734843.1 | -

Genes: WP_013731049.1, WP_013734843.1, WP_043722467.1, WP_013731557.1, WP_013736309.1, WP_013736310.1

Subsystem: Propanoate metabolism